L-serine biosynthesis in Caryophanon latum

Class: Amino-acid biosynthesis. Proteins placed by automatic annotation (unreviewed entries).

Sub-pathway: L-serine from 3-phospho-D-glycerate
Step 1 of 3: phosphoglycerate dehydrogenase (EC 1.1.1.95); 2-oxoglutarate reductase (EC 1.1.1.399). Genes: A6K76_14850 (A0A1C0YFU8)
  (2R)-3-phosphoglycerate + NAD(+) = 3-phosphooxypyruvate + NADH + H(+) [RHEA:12641]
  (R)-2-hydroxyglutarate + NAD(+) = 2-oxoglutarate + NADH + H(+) [RHEA:49612]
Step 2 of 3: phosphoserine transaminase (EC 2.6.1.52). Genes: serC (A6K76_13415, A0A1C0YP48)
  O-phospho-L-serine + 2-oxoglutarate = 3-phosphooxypyruvate + L-glutamate [RHEA:14329]
  4-(phosphooxy)-L-threonine + 2-oxoglutarate = (R)-3-hydroxy-2-oxo-4-phosphooxybutanoate + L-glutamate [RHEA:16573]
